Organism: Saccharomyces cerevisiae

Inferred computationally, by protein orthology, from the curated human pathway; names of forms and residue numbers follow that pathway's proteins.

Steps (the source gives no order; links and order are inferred where one step's product is used by another):

Reaction 1: PIP5K1C phosphorylates PI(4)P to PI(4,5)P2
Equation: ATP [cytosol] + PI4P [plasma membrane] → ADP [cytosol] + PIP2 [plasma membrane]
Enzyme or catalyst: MSS4(1-668) [cytosol], 1-phosphatidylinositol-4-phosphate 5-kinase activity (active unit: MSS4(1-668)) (EC 2.7.1.68)
Where:
  PI4P = 1-phosphatidyl-1D-myo-inositol 4-phosphate
  PIP2 = 1-phosphatidyl-1D-myo-inositol 4,5-bisphosphate(5-)
References, PMID: 19287005, 16880396, 17035995, 24581490, 16707488
Next: step 2

Reaction 2: Initial binding of AP-2 and clathrin to PI(4,5)P2
Equation: Clathrin Triskelion [cytosol] + 2 AP-2 Complex [cytosol] + PIP2 [plasma membrane] → PI(4,5)P2:AP-2:clathrin [plasma membrane]
Where:
  Clathrin Triskelion = complex of 3 CLC1, 3 CHC1(2-1675)
  AP-2 Complex = complex of APM4(1-435), Homologues of AP2B1, APL3(1-939), APS2
  Homologues of AP2B1 = any of APL1, APL2(1-937)
  PI(4,5)P2:AP-2:clathrin = complex of Clathrin Triskelion, 2 AP-2 Complex, PIP2
References, PMID: 21613550, 19296720, 19776351, 21445324, 26403691, 20448150, 1847920, 21779028, 19809571, 22863004, 21883765, 10559856, 19713939, 23891661, 15339664, 15916959

Participating genes (sub-pathways included) (20): APL1, APL2, APL3, APM4, APS2, CHC1, CLC1, DSK2, ENT1, ENT2, ENT3, ENT4, ENT5, MRL1, MSS4, NFT1, RUB1, VMR1, YBT1, YOR1

Pathway: Clathrin-mediated endocytosis
Reactome R-SCE-8856828

Part of: Membrane Trafficking
Child pathways:
- Cargo recognition for clathrin-mediated endocytosis

References, PMID: 22233676, 26829388, 24186068, 20059951, 15703209, 21445324, 26403691, 26246598, 24789820, 19092055, 9736607, 24581490, 17620409, 15339664, 21447041, 12353027, 27092250, 26042225, 16516836, 19458185, 21613550, 1177317, 19754444, 23637288, 19296720, 16903783, 21779028, 26872272, 19696798, 25085911, 9092476, 8552632, 23891661, 20428113, 8953040, 23823722